# Limonene and pinene degradation - Mycolicibacterium litorale
KEGG pathway mll00903
Organism: Mycolicibacterium litorale (Prokaryotes > Bacteria > Actinomycetota > Mycolicibacterium)
Genes are placed on KEGG's reference pathway by orthology. The organism may not use every step.
Only part of this genome's gene assignments is listed here.
Class: Metabolism > Metabolism of terpenoids and polyketides

Reactions
- Perillyl aldehyde => Perillic acid. Perillyl aldehyde + H2O + NAD+ <=> Perillic acid + NADH + H+ (R06366, EC 1.2.1.3). Catalysed by aldehyde dehydrogenase (NAD+): B1R94_00980, B1R94_01500, B1R94_13695, B1R94_14160, B1R94_20150, B1R94_24580.
- Limonene-1,2-epoxide => Limonene-1,2-diol. Limonene-1,2-epoxide + H2O <=> Limonene-1,2-diol (R05784, EC 3.3.2.8). Catalysed by limonene-1,2-epoxide hydrolase: B1R94_17480.
- (4S)-Limonene-1,2-epoxide => (1R,2R,4S)-Limonene-1,2-diol. (4S)-Limonene-1,2-epoxide + H2O <=> (1R,2R,4S)-Limonene-1,2-diol (R09387, EC 3.3.2.8). Catalysed by limonene-1,2-epoxide hydrolase: B1R94_17480.
